Organism: Pseudomonas fluvialis. Proteins placed by automatic annotation (unreviewed entries).

Sub-pathway: chorismate from D-erythrose 4-phosphate and phosphoenolpyruvate
Step 1 of 7: 3-deoxy-7-phosphoheptulonate synthase (EC 2.5.1.54). Genes: HNP49_001845 (A0A7X0BS66)
  D-erythrose 4-phosphate + phosphoenolpyruvate + H2O = 7-phospho-2-dehydro-3-deoxy-D-arabino-heptonate + phosphate [RHEA:14717]
Step 2 of 7: 3-dehydroquinate synthase (EC 4.2.3.4). Genes: aroB (HNP49_000383, A0A7X0EQN8)
  7-phospho-2-dehydro-3-deoxy-D-arabino-heptonate = 3-dehydroquinate + phosphate [RHEA:21968]
Step 3 of 7: 3-dehydroquinate dehydratase (EC 4.2.1.10). Genes: aroQ (HNP49_002405, A0A7X0BTD3)
  3-dehydroquinate = 3-dehydroshikimate + H2O [RHEA:21096]
Step 4 of 7: shikimate dehydrogenase (NADP(+)) (EC 1.1.1.25). Genes: aroE (HNP49_000884, A0A7X0BQ02)
  shikimate + NADP(+) = 3-dehydroshikimate + NADPH + H(+) [RHEA:17737]
Step 5 of 7: shikimate kinase (EC 2.7.1.71). Genes: aroK (HNP49_000384, A0A7X0ESQ8)
  shikimate + ATP = 3-phosphoshikimate + ADP + H(+) [RHEA:13121]
Step 6 of 7: 3-phosphoshikimate 1-carboxyvinyltransferase (EC 2.5.1.19). Genes: aroA (HNP49_001974, A0A7X0BT44)
  3-phosphoshikimate + phosphoenolpyruvate = 5-O-(1-carboxyvinyl)-3-phosphoshikimate + phosphate [RHEA:21256]
Step 7 of 7: chorismate synthase (EC 4.2.3.5). Genes: aroC (HNP49_003584, A0A7X0ET86)
  5-O-(1-carboxyvinyl)-3-phosphoshikimate = chorismate + phosphate [RHEA:21020]

Pathway: chorismate biosynthesis (metabolic intermediate biosynthesis) in Pseudomonas fluvialis.
